# Nucleotide metabolism > pyrimidines > catabolism > alanine aminotransferase (PYD4)

Organism: Prasinoderma coloniale
Source: MapMan bin assignment (PLAZA 5.0)

Genes assigned to this bin (1):
- PRCOL_00001506

Identifier: 6.2.4.6
Parent bin: Nucleotide metabolism > pyrimidines > catabolism
